Organism: Arabidopsis thaliana
Source: MapMan bin assignment (Mercator4 X4, Ensembl Plants 39)

Genes assigned to this bin (1):
- AT5G39790 (PROTEIN TARGETING TO STARCH (PTST))

MapMan bin: Carbohydrate metabolism > starch metabolism > synthesis > starch synthase activities > amylose synthesis regulatory scaffold protein
Identifier: 3.2.1.4.6
Parent bin: Carbohydrate metabolism > starch metabolism > synthesis > starch synthase activities
